# Pogk
Organism: Mus musculus (translated from human by orthology)
Evidence: text mining, prediction, high-throughput screens or automatic expansion of pathway diagrams; not curated as such by hand
Identifier: A0A0R4J1T0

Text-mined or predicted regulation:
1. Transcription factors without a cited paper, each regulates transcription of Pogk: Ctcf [ARACNe-GTEx, PAZAR, DoRothEA confidence D]; E2f1 [ENCODE-proximal]; E2f4, Egr1, Ets1, Foxa1, Mitf, Stat1, Tal1, Tfap2c [PAZAR, DoRothEA confidence D]; Zfx [JASPAR, ReMap, DoRothEA confidence C]; Znf263 [ARACNe-GTEx, ENCODE-proximal, PAZAR, DoRothEA confidence D]